A KEGG organism pathway
Organism: Salinarchaeum sp. Harcht-Bsk1 (Prokaryotes > Archaea > Methanobacteriota > Salinarchaeum)
Projected from a reference pathway through KEGG orthologs, so not all of it need apply to this organism.

Reaction sequence 1:
(1) Pyruvate => (R)-2-Methylmalate. Acetyl-CoA + Pyruvate + H2O <=> (R)-2-Methylmalate + CoA (R07399, EC 2.3.3.21). Catalysed by (R)-citramalate synthase: L593_05815.
(2) (R)-2-Methylmalate <=> 2-Methylmaleate. (R)-2-Methylmalate <=> 2-Methylmaleate + H2O (R03896, EC 4.2.1.35). Catalysed by 3-isopropylmalate/(R)-2-methylmalate dehydratase large subunit: L593_00780; 3-isopropylmalate/(R)-2-methylmalate dehydratase small subunit: L593_00775.
(3) 2-Methylmaleate <=> D-erythro-3-Methylmalate. 2-Methylmaleate + H2O <=> D-erythro-3-Methylmalate (R03898, EC 4.2.1.35). Catalysed by 3-isopropylmalate/(R)-2-methylmalate dehydratase large subunit: L593_00780; 3-isopropylmalate/(R)-2-methylmalate dehydratase small subunit: L593_00775.
(4) D-erythro-3-Methylmalate <=> 2-Oxobutanoate. 2-Oxobutanoate + CO2 + NADH + H+ <=> D-erythro-3-Methylmalate + NAD+ (R00994, EC 1.1.1.85). Catalysed by 3-isopropylmalate dehydrogenase: L593_00760.

Further reactions:
* Pyruvate => (S)-2-Acetolactate. (S)-2-Acetolactate + CO2 <=> 2 Pyruvate (R00226, EC 2.2.1.6). Catalysed by acetolactate synthase I/II/III large subunit: L593_00800, L593_02455, L593_12270; acetolactate synthase I/III small subunit: L593_00795.
* L-threo-3-Methylaspartate <=> L-Glutamate (R00262, EC 5.4.99.1). Catalysed by methylaspartate mutase sigma subunit: L593_04680; methylaspartate mutase epsilon subunit: L593_04675.
* Propanoyl-CoA + Glyoxylate <=> L-erythro-3-Methylmalyl-CoA (R00934, EC 4.1.3.24). Catalysed by beta-methylmalyl-CoA/(S)-malyl-CoA lyase: L593_04660.
* L-erythro-3-Methylmalyl-CoA <=> 2-Methylfumaryl-CoA. L-erythro-3-Methylmalyl-CoA <=> 2-Methylfumaryl-CoA + H2O (R05076, EC 4.2.1.148). Catalysed by 2-methylfumaryl-CoA hydratase: L593_04665.
* Itaconate <=> Itaconyl-CoA. ATP + Itaconate + CoA <=> ADP + Orthophosphate + Itaconyl-CoA (R02404, EC 6.2.1.5). Catalysed by succinyl-CoA synthetase alpha subunit: L593_10565; succinyl-CoA synthetase beta subunit: sucC (L593_10570).
* L-threo-3-Methylaspartate => Mesaconate. L-threo-3-Methylaspartate <=> Mesaconate + Ammonia (R03696, EC 4.3.1.2). Catalysed by methylaspartate ammonia-lyase: L593_04670.

This pathway is C5-Branched dibasic acid metabolism - Salinarchaeum sp. Harcht-Bsk1.
KEGG pathway sali00660
Class: Metabolism > Carbohydrate metabolism

Modules complete in this genome:
* Isoleucine biosynthesis, pyruvate => 2-oxobutanoate (M00535)
